EMBL GEMs Thauera terpenica 58Eu: Murein Biosynthesis
Organism: Thauera terpenica 58Eu
12 reactions and 7 genes.
The model file names no subsystems; reactions are grouped by the subsystem or pathway that their identifiers have in BiGG, VMH, KEGG or MetaCyc, so a group may be only a fragment of its pathway.

1. Murein D,D-carboxypeptidase (murein5p3p) (periplasm), EC 3.4.16.4
   H2O + Two linked disacharide pentapeptide and tripeptide murein units (uncrosslinked, middle of chain) => D-Alanine + Two linked disacharide tetrapeptide and tripeptide murein units (uncrosslinked, middle of chain)  (periplasm)
   Genes: WP_021247480.1 or WP_021250477.1

2. Murein L,D-carboxypeptidase (murein4p3p) (periplasm), EC 3.4.17.13
   H2O + Two linked disacharide tetrapeptide and tripeptide murein units (uncrosslinked, middle of chain) => D-Alanine + Two linked disacharide tripeptide murein units (uncrosslinked, middle of chain)  (periplasm)

3. Murein polymerizing transglycosylase
   2 Undecaprenyl-diphospho-N-acetylmuramoyl-(N-acetylglucosamine)-L-ala-D-glu-meso-2,6-diaminopimeloyl-D-ala-D-ala [cytosol] => 2 H+ [cytosol] + 2 Undecaprenyl diphosphate [cytosol] + Two linked disacharide pentapeptide murein units (uncrosslinked, middle of chain) [periplasm]
   Genes: WP_021247476.1 or WP_021248223.1 or (WP_021247476.1 and WP_021248742.1)

4. Murein crosslinking transpeptidase 1A:(A2pm->D-ala) (periplasm)
   Two linked disacharide pentapeptide murein units (uncrosslinked, middle of chain) => D-Alanine + Two disacharide linked murein units, pentapeptide crosslinked tetrapeptide (A2pm->D-ala) (middle of chain)  (periplasm)
   Genes: WP_021247476.1 or WP_021249644.1 or WP_021250474.1

5. Murein D,D-carboxypeptidase (murein5px4p) (periplasm), EC 3.4.16.4
   H2O + Two disacharide linked murein units, pentapeptide crosslinked tetrapeptide (A2pm->D-ala) (middle of chain) => D-Alanine + Two disacharide linked murein units, tetrapeptide corsslinked tetrapeptide (A2pm->D-ala) (middle of chain)  (periplasm)
   Genes: WP_021247480.1 or WP_021250477.1

6. Murein crosslinking transpeptidase 1B:(A2pm->A2pm) (periplasm)
   Two linked disacharide pentapeptide murein units (uncrosslinked, middle of chain) => D-Alanyl-D-alanine + Two disacharide linked murein units, pentapeptide corsslinked tripeptide (A2pm->A2pm) (middle of chain)  (periplasm)
   Genes: WP_021247476.1

7. Murein D,D-carboxypeptidase (murein5p5p) (periplasm), EC 3.4.16.4
   H2O + Two linked disacharide pentapeptide murein units (uncrosslinked, middle of chain) => D-Alanine + Two linked disacharide pentapeptide and tetrapeptide murein units (uncrosslinked, middle of chain)  (periplasm)
   Genes: WP_021247480.1 or WP_021250477.1

8. Murein D,D-carboxypeptidase (murein5p4p) (periplasm), EC 3.4.16.4
   H2O + Two linked disacharide pentapeptide and tetrapeptide murein units (uncrosslinked, middle of chain) => D-Alanine + Two linked disacharide tetrapeptide murein units (uncrosslinked, middle of chain)  (periplasm)
   Genes: WP_021247480.1 or WP_021250477.1

9. Murein L,D-carboxypeptidase (murein4p4p) (periplasm), EC 3.4.17.13
   H2O + Two linked disacharide tetrapeptide murein units (uncrosslinked, middle of chain) => D-Alanine + Two linked disacharide tetrapeptide and tripeptide murein units (uncrosslinked, middle of chain)  (periplasm)

10. Murein polymerizing transglycosylase 2 (three linked units)
   Undecaprenyl-diphospho-N-acetylmuramoyl-(N-acetylglucosamine)-L-ala-D-glu-meso-2,6-diaminopimeloyl-D-ala-D-ala [cytosol] + Two linked disacharide pentapeptide murein units (uncrosslinked, middle of chain) [periplasm] => H+ [cytosol] + Undecaprenyl diphosphate [cytosol] + Three linked disacharide pentapeptide murein units (uncrosslinked, middle of chain) [periplasm]
   Genes: WP_021247476.1 or WP_021248223.1 or (WP_021247476.1 and WP_021248742.1)

11. Murein crosslinking transpeptidase 1A:(A2pm->D-ala) (periplasm)
   Three linked disacharide pentapeptide murein units (uncrosslinked, middle of chain) => 2 D-Alanine + Three disacharide linked murein units (pentapeptide crosslinked tetrapeptide (A2pm->D-ala) tetrapeptide corsslinked tetrapeptide (A2pm->D-ala)) (middle of chain)  (periplasm)
   Genes: WP_021247476.1 or WP_021249644.1 or WP_021250474.1

12. Murein D,D-carboxypeptidase (murein5px4px4p) (periplasm), EC 3.4.16.4
   H2O + Three disacharide linked murein units (pentapeptide crosslinked tetrapeptide (A2pm->D-ala) tetrapeptide corsslinked tetrapeptide (A2pm->D-ala)) (middle of chain) => D-Alanine + Three disacharide linked murein units (tetrapeptide crosslinked tetrapeptide (A2pm->D-ala) & tetrapeptide corsslinked tetrapeptide (A2pm->D-ala)) (middle of chain)  (periplasm)
   Genes: WP_021247480.1 or WP_021250477.1

Genes: WP_021247476.1, WP_021249644.1, WP_021250474.1, WP_021247480.1, WP_021250477.1, WP_021248223.1, WP_021248742.1